# Phototransduction - fly - Anoplophora glabripennis (Asian longhorned beetle)
KEGG pathway agb04745
Organism: Anoplophora glabripennis (Asian longhorned beetle) (Eukaryotes > Animals > Insects > Coleoptera)
Projected from a reference pathway through KEGG orthologs, so not all of it need apply to this organism.
Class: Organismal Systems > Sensory system

Interactions and regulation (reference wiring, genes placed by orthology):
  Key: -> activation, -| inhibition, => induced expression, =| repressed expression, --- binding, -+- dissociation, ..> indirect effect, -/- lost interaction, ... state change.
  Eip63F-1 group (Eip63F-1, 108906659 [CALM], 108907120 [CALM], 108914586 [CALM], 111691280 [CALM]) --- ninaC
  ninaC --- 108903448 [ACTB_G1] group (108903448 [ACTB_G1], 108908261 [ACTB_G1], 108909424 [ACTB_G1], 108915778 [ACTB_G1])
  Arr2/108904828 [ARR2] --- ninaC
  Gbeta76C group (Gbeta76C, Ggamma30A, 108906091 [GNAQ], 108914674 [GNB]) -> norpA/Plc21C
  norpA/Plc21C -> Diacylglycerol; D-myo-Inositol 1,4,5-trisphosphate
  Diacylglycerol -> Pkc53E
  Pkc53E -> Trpgamma/111691760 [TRPC4] (phosphorylation)
  D-myo-Inositol 1,4,5-trisphosphate -> Itpr
  CaMKII -| Arr2/108904828 [ARR2] (phosphorylation)
  Arachidonate -> Trpgamma/111691760 [TRPC4]
  Calcium cation -> Pkc53E
  Calcium cation --- Eip63F-1 group
  Arr2/108904828 [ARR2] ... Arr2/108904828 [ARR2]
  Calcium cation ..> Trpgamma/111691760 [TRPC4]

Genes:
  108906091: guanine nucleotide-binding protein G(q) subunit alpha isoform X1 [K04634]
  108914674: guanine nucleotide-binding protein subunit beta-2 [K07972]
  Gbeta76C (111692443): guanine nucleotide-binding protein subunit beta-2 [K07972]
  Ggamma30A (108913995): guanine nucleotide-binding protein subunit gamma-e [K04547]
  norpA (108905453): 1-phosphatidylinositol 4,5-bisphosphate phosphodiesterase isoform X1 [K05858; EC 3.1.4.11]
  Plc21C (108906145): 1-phosphatidylinositol 4,5-bisphosphate phosphodiesterase classes I and II isoform X1 [K05858; EC 3.1.4.11]
  Trpgamma (108910300): transient receptor potential-gamma protein [K04967]
  111691760: transient receptor potential protein-like [K04967]
  108912575: transient-receptor-potential-like protein [K13803]
  Pkc53E (108905182): protein kinase C, brain isozyme isoform X1 [K02677; EC 2.7.11.13]
  Eip63F-1 (108905858): calcium-binding protein E63-1 [K02183]
  108906659: calmodulin [K02183]
  108907120: calmodulin-like isoform X1 [K02183]
  108914586: calmodulin-like protein 4 [K02183]
  111691280: calmodulin-like [K02183]
  ninaC (108917910): neither inactivation nor afterpotential protein C [K08834; EC 2.7.11.1]
  108903448: actin, cytoplasmic A3a [K05692]
  108908261: actin, muscle-like [K05692]
  108909424: actin-3-like [K05692]
  108915778: actin, muscle [K05692]
  108904828: arrestin homolog [K13805]
  Arr2 (111691380): arrestin homolog [K13805]
  Itpr (108906811): inositol 1,4,5-trisphosphate receptor isoform X1 [K04958]
  Gprk1 (108903923): G protein-coupled receptor kinase 1 [K00910; EC 2.7.11.15]
  CaMKII (108910834): calcium/calmodulin-dependent protein kinase type II alpha chain isoform X1 [K04515; EC 2.7.11.17]
  inaE (108910198): sn1-specific diacylglycerol lipase alpha isoform X1 [K13806; EC 3.1.1.116]
  rdgC (108911508): serine/threonine-protein phosphatase rdgC [K13807; EC 3.1.3.16]
